Organism: Flavobacterium succinicans. Proteins placed by automatic annotation (unreviewed entries).

Member: N-acetylmuramic acid 6-phosphate etherase (EC 4.2.1.126). Genes: murQ (FLB_15600, A0A199XRJ2), murQ (SAMN05444143_102302, A0A1I4TVZ6)
  N-acetyl-D-muramate 6-phosphate + H2O = N-acetyl-D-glucosamine 6-phosphate + (R)-lactate [RHEA:26410]

Pathway: N-acetylmuramate degradation (amino-sugar metabolism) in Flavobacterium succinicans.
